Osmoregulated periplasmic glucan (OPG) biosynthesis in Pseudodesulfovibrio mercurii

Class: Glycan metabolism. Proteins placed by automatic annotation (unreviewed entries).

Other members. Genes: DND132_0639 (F0JGA7), DND132_3222 (F0JKH6)
